Entner-Doudoroff pathway in Rasiella rasia RR4-40

Genome GCF_011044175.1 (Bacteroidota); 1 of 1 orthologous groups present.

- Eda, 2-keto-3-deoxy-6-phosphogluconate aldolase (COG0800; EC 4.1.2.14): G5B37_RS00490 (WP_164678094.1, 222 aa)
